Organism: Blastopirellula marina. Proteins placed by automatic annotation (unreviewed entries).

Sub-pathway: isopentenyl diphosphate from 1-deoxy-D-xylulose 5-phosphate
Step 1 of 6: 1-deoxy-D-xylulose-5-phosphate reductoisomerase (EC 1.1.1.267). Genes: dxr (C5Y83_22600, A0A2S8FFP3), dxr (C5Y98_06145, A0A2S8G6Y7), dxr (C5Y96_01025, A0A2S8G8K2), dxr (C5Y98_03255, A0A2S8GBU9), dxr (C5Y93_23125, A0A2S8GGF5)
  2-C-methyl-D-erythritol 4-phosphate + NADP(+) = 1-deoxy-D-xylulose 5-phosphate + NADPH + H(+) [RHEA:13717]
Step 2 of 6: 2-C-methyl-D-erythritol 4-phosphate cytidylyltransferase (EC 2.7.7.60). Genes: ispD (C5Y83_22380, A0A2S8FFL8), ispD (C5Y98_03035, A0A2S8GBQ8), ispD (C5Y96_00360, A0A2S8GC28)
  2-C-methyl-D-erythritol 4-phosphate + CTP + H(+) = 4-CDP-2-C-methyl-D-erythritol + diphosphate [RHEA:13429]
Step 3 of 6: 4-(cytidine 5'-diphospho)-2-C-methyl-D-erythritol kinase (EC 2.7.1.148). Genes: ispE (C5Y96_14835, A0A2S8FEY0), ispE (C5Y98_20570, A0A2S8FF41), ispE (C5Y98_15485, A0A2S8FN75), ispE (C5Y83_02085, A0A2S8G534)
  4-CDP-2-C-methyl-D-erythritol + ATP = 4-CDP-2-C-methyl-D-erythritol 2-phosphate + ADP + H(+) [RHEA:18437]
Step 4 of 6: 2-C-methyl-D-erythritol 2,4-cyclodiphosphate synthase (EC 4.6.1.12). Genes: ispF (C5Y96_19240, A0A2S8F476), ispF (C5Y83_14940, A0A2S8FRI3), ispF (C5Y98_01400, A0A2S8GEF6), ispF (C5Y93_26515, A0A2S8GFM0)
  4-CDP-2-C-methyl-D-erythritol 2-phosphate = 2-C-methyl-D-erythritol 2,4-cyclic diphosphate + CMP [RHEA:23864]
Step 5 of 6: (E)-4-hydroxy-3-methylbut-2-enyl-diphosphate synthase (flavodoxin) (EC 1.17.7.3). Genes: ispG (C5Y96_09765, A0A2S8FTC9), ispG (C5Y83_06815, A0A2S8G054), ispG (C5Y93_20545, A0A2S8GIR7)
  (2E)-4-hydroxy-3-methylbut-2-enyl diphosphate + oxidized [flavodoxin] + H2O + 2 H(+) = 2-C-methyl-D-erythritol 2,4-cyclic diphosphate + reduced [flavodoxin] [RHEA:43604]
Step 6 of 6: 4-hydroxy-3-methylbut-2-enyl diphosphate reductase (EC 1.17.7.4). Genes: ispH (C5Y98_25805, A0A2S8F835), ispH (C5Y96_04215, A0A2S8G3Q0), ispH (C5Y93_01575, A0A2S8GTM4)
  isopentenyl diphosphate + 2 oxidized [2Fe-2S]-[ferredoxin] + H2O = (2E)-4-hydroxy-3-methylbut-2-enyl diphosphate + 2 reduced [2Fe-2S]-[ferredoxin] + 2 H(+) [RHEA:24488]
  dimethylallyl diphosphate + 2 oxidized [2Fe-2S]-[ferredoxin] + H2O = (2E)-4-hydroxy-3-methylbut-2-enyl diphosphate + 2 reduced [2Fe-2S]-[ferredoxin] + 2 H(+) [RHEA:24825]
Step 6 of 6: 4-hydroxy-3-methylbut-2-enyl diphosphate reductase (EC 1.17.7.4). Genes: ispH (C5Y83_08935, A0A2S8FV29)
  dimethylallyl diphosphate + 2 oxidized [2Fe-2S]-[ferredoxin] + H2O = (2E)-4-hydroxy-3-methylbut-2-enyl diphosphate + 2 reduced [2Fe-2S]-[ferredoxin] + 2 H(+) [RHEA:24825]
  isopentenyl diphosphate + 2 oxidized [2Fe-2S]-[ferredoxin] + H2O = (2E)-4-hydroxy-3-methylbut-2-enyl diphosphate + 2 reduced [2Fe-2S]-[ferredoxin] + 2 H(+) [RHEA:24488]

Pathway: isopentenyl diphosphate biosynthesis via DXP pathway (isoprenoid biosynthesis) in Blastopirellula marina.
